Pathway: Vancomycin resistance - Moritella yayanosii
KEGG pathway mya01502
Organism: Moritella yayanosii (Prokaryotes > Bacteria > other Gammaproteobacteria > Moritella)
Genes are placed on KEGG's reference pathway by orthology. The organism may not use every step.
Class: Human Diseases > Drug resistance: antimicrobial

[Genes]
- ddlB (MORIYA_3283): D-alanine:D-alanine ligase [K01921; EC 6.3.2.4]
- MORIYA_3465: D-alanine--D-alanine ligase [K01921; EC 6.3.2.4]
- alr (MORIYA_3439): alanine racemase 1, PLP-binding, biosynthetic [K01775; EC 5.1.1.1]
- murF (MORIYA_3277): UDP-N-acetylmuramoyl-tripeptide:D-alanyl-D-alanine ligase [K01929; EC 6.3.2.10]
- mraY (MORIYA_3278): phospho-N-acetylmuramoyl-pentapeptide transferase [K01000; EC 2.7.8.13]
- murG (MORIYA_3281): N-acetylglucosaminyl transferase [K02563; EC 2.4.1.227]
